Tetrahydrofolate biosynthesis in Cryobacterium lactosi

Class: Cofactor biosynthesis. Proteins placed by automatic annotation (unreviewed entries).

Sub-pathway: 2-amino-4-hydroxy-6-hydroxymethyl-7,8-dihydropteridine diphosphate from 7,8-dihydroneopterin triphosphate
Step 3 of 4: dihydroneopterin aldolase (EC 4.1.2.25). Genes: folB (E3T61_18625, A0A4R9BID1)
  7,8-dihydroneopterin = 6-hydroxymethyl-7,8-dihydropterin + glycolaldehyde [RHEA:10540]
Step 4 of 4: 2-amino-4-hydroxy-6-hydroxymethyldihydropteridine diphosphokinase (EC 2.7.6.3). Genes: folK (E3T61_18620, A0A4R9BJZ6)
  6-hydroxymethyl-7,8-dihydropterin + ATP = (7,8-dihydropterin-6-yl)methyl diphosphate + AMP + H(+) [RHEA:11412]

Sub-pathway: 7,8-dihydrofolate from 2-amino-4-hydroxy-6-hydroxymethyl-7,8-dihydropteridine diphosphate and 4-aminobenzoate
Step 1 of 2: dihydropteroate synthase (EC 2.5.1.15). Genes: folP (E3T61_18630, A0A4R9BHS9)
  (7,8-dihydropterin-6-yl)methyl diphosphate + 4-aminobenzoate = 7,8-dihydropteroate + diphosphate [RHEA:19949]

Sub-pathway: 5,6,7,8-tetrahydrofolate from 7,8-dihydrofolate
Step 1 of 1: dihydrofolate reductase (EC 1.5.1.3). Genes: E3T61_15440 (A0A4R9BPP4)
  (6S)-5,6,7,8-tetrahydrofolate + NADP(+) = 7,8-dihydrofolate + NADPH + H(+) [RHEA:15009]

Not placed at a step:
Other members. Genes: folP (E3T61_00805, A0A4R9C0R2)
